Regulon: estExt_fgenesh1_pg.C_100270 targets
Species: Coccomyxa subellipsoidea C-169
Database: PlantRegMap
Method: promoter scan with the factor's binding motif, no further support

Genes with the motif in their promoter (192):
e_gw1.17.162.1, fgenesh1_pm.3_#_251, estExt_fgenesh1_pg.C_40147, estExt_Genewise1Plus.C_140274, fgenesh1_pg.14_#_184, Genemark1.1832_g, Genemark1.1304_g, fgenesh1_pg.6_#_83, fgenesh1_pg.18_#_51, Genemark1.7108_g, estExt_Genemark1.C_20252, estExt_Genewise1Plus.C_110232, Genemark1.6395_g, estExt_Genemark1.C_150097, Genemark1.1008_g, Genemark1.3702_g, estExt_Genewise1Plus.C_20474, estExt_Genemark1.C_90220, Genemark1.5261_g, estExt_fgenesh1_pm.C_150103, estExt_fgenesh1_pm.C_260004, estExt_Genewise1.C_180136, estExt_Genewise1Plus.C_30482, estExt_fgenesh1_pm.C_80071, fgenesh1_pm.18_#_15,
gw1.16.374.1, estExt_Genemark1.C_50282, fgenesh1_kg.3_#_101_#_5097_0_CBOZ8290.g1_CBOZ_CBPA, estExt_fgenesh1_pm.C_10098, fgenesh1_pg.13_#_213, estExt_Genewise1.C_10336, Genemark1.1882_g, estExt_Genewise1.C_90039, estExt_Genemark1.C_90156, Genemark1.2301_g, estExt_fgenesh1_pm.C_20040, fgenesh1_pg.11_#_34, estExt_Genewise1.C_110269, fgenesh1_kg.4_#_139_#_3991_1_CBOZ_CBPA, e_gw1.3.511.1, fgenesh1_pg.7_#_354, fgenesh1_pg.2_#_360, estExt_Genewise1Plus.C_70451, estExt_fgenesh1_pg.C_10255, fgenesh1_kg.19_#_32_#_4990_0_CBOZ7171.g1_CBOZ_CBPA, estExt_fgenesh1_pg.C_80124, estExt_fgenesh1_pm.C_90017, estExt_Genemark1.C_150193, estExt_Genewise1.C_120224, estExt_Genewise1Plus.C_30513,
fgenesh1_kg.2_#_143_#_2028_1_CBOZ_CBPA, Genemark1.4418_g, estExt_fgenesh1_pg.C_20191, fgenesh1_pg.11_#_19, Genemark1.1268_g, fgenesh1_pg.4_#_391, estExt_fgenesh1_pm.C_70185, Genemark1.1269_g, Genemark1.1443_g, fgenesh1_kg.7_#_5_#_3894_1_CBOZ_CBPA, estExt_Genewise1Plus.C_20498, estExt_Genemark1.C_200223, estExt_Genemark1.C_50081, estExt_Genewise1.C_50319, estExt_Genewise1Plus.C_230004, Genemark1.7937_g, e_gw1.15.26.1, Genemark1.6791_g, estExt_Genemark1.C_40004, estExt_fgenesh1_pg.C_20533, estExt_fgenesh1_pg.C_70093, fgenesh1_pg.3_#_53, e_gw1.4.620.1, fgenesh1_kg.6_#_44_#_3914_0_CBOZ4817.g1_CBOZ_CBPA, estExt_Genewise1Plus.C_120403,
estExt_Genewise1Plus.C_140276, Genemark1.779_g, gw1.10.307.1, estExt_Genewise1Plus.C_30156, estExt_fgenesh1_pm.C_160105, estExt_fgenesh1_pg.C_100226, fgenesh1_pm.4_#_109, Genemark1.5906_g, estExt_fgenesh1_pm.C_140138, fgenesh1_pm.25_#_1, Genemark1.4497_g, estExt_fgenesh1_pm.C_70194, estExt_fgenesh1_pg.C_40119, fgenesh1_pm.18_#_18, estExt_fgenesh1_pm.C_160120, fgenesh1_pg.12_#_283, fgenesh1_kg.6_#_32_#_2352_1_CBOZ_CBPA, fgenesh1_kg.3_#_149_#_3364_1_CBOZ_CBPA, estExt_Genemark1.C_20499, Genemark1.6668_g, estExt_Genemark1.C_70211, Genemark1.1148_g, fgenesh1_pg.17_#_73, fgenesh1_pg.18_#_85, estExt_fgenesh1_pg.C_100270,
e_gw1.9.293.1, estExt_fgenesh1_pm.C_130068, estExt_fgenesh1_pg.C_10260, estExt_Genewise1Plus.C_70054, estExt_Genemark1.C_40209, estExt_Genewise1.C_180025, Genemark1.3087_g, Genemark1.1526_g, estExt_fgenesh1_pm.C_120121, estExt_fgenesh1_pg.C_60304, fgenesh1_pm.10_#_55, e_gw1.12.74.1, fgenesh1_kg.5_#_99_#_2443_1_CBOZ_CBPA, Genemark1.3993_g, fgenesh1_pg.1_#_185, fgenesh1_pm.5_#_141, Genemark1.8705_g, fgenesh1_kg.3_#_147_#_281_2_CBOZ_CBPA, estExt_Genemark1.C_20404, estExt_Genewise1.C_160263, estExt_Genemark1.C_150243, Genemark1.5374_g, estExt_fgenesh1_pg.C_20008, gw1.5.527.1, gw1.10.65.1,
estExt_fgenesh1_pm.C_20104, estExt_fgenesh1_pm.C_90099, fgenesh1_pg.1_#_423, estExt_Genewise1Plus.C_100056, estExt_fgenesh1_pm.C_170066, estExt_Genewise1Plus.C_60216, Genemark1.5260_g, estExt_Genemark1.C_160145, estExt_fgenesh1_pm.C_100051, gw1.10.242.1, fgenesh1_pg.14_#_34, estExt_Genewise1Plus.C_40305, e_gw1.14.198.1, e_gw1.11.204.1, estExt_fgenesh1_pm.C_10027, estExt_Genewise1.C_60276, estExt_fgenesh1_pg.C_110167, gw1.23.107.1, estExt_fgenesh1_pm.C_210008, Genemark1.1124_g, fgenesh1_pg.16_#_114, Genemark1.7970_g, estExt_fgenesh1_pm.C_20110, fgenesh1_kg.8_#_11_#_4604_0_CBOZ3319.g1_CBOZ_CBPA, fgenesh1_pm.10_#_102,
gw1.18.49.1, e_gw1.14.82.1, estExt_fgenesh1_pm.C_110065, Genemark1.5415_g, fgenesh1_kg.2_#_132_#_2821_1_CBOZ_CBPA, e_gw1.2.359.1, estExt_Genemark1.C_10278, gw1.4.822.1, estExt_Genemark1.C_60202, estExt_Genemark1.C_190161, e_gw1.2.20.1, fgenesh1_kg.7_#_1_#_2366_1_CBOZ_CBPA, estExt_Genemark1.C_180141, Genemark1.2779_g, estExt_fgenesh1_pm.C_40254, fgenesh1_kg.1_#_102_#_4244_1_CBOZ_CBPA, estExt_fgenesh1_pg.C_100130, e_gw1.20.226.1, estExt_fgenesh1_pg.C_110178, Genemark1.2595_g, fgenesh1_kg.10_#_53_#_3281_1_CBOZ_CBPA, fgenesh1_kg.14_#_20_#_0_0_CBOZ1238.b1_CBOZ_CBPA, e_gw1.13.63.1, Genemark1.5012_g, estExt_Genewise1.C_30059,
e_gw1.14.71.1, estExt_fgenesh1_pm.C_230011, Genemark1.7677_g, estExt_Genewise1Plus.C_50356, Genemark1.8412_g, estExt_Genemark1.C_120087, fgenesh1_pg.12_#_57, estExt_Genewise1Plus.C_20043, Genemark1.5081_g, Genemark1.8713_g, estExt_fgenesh1_pg.C_160151, estExt_Genemark1.C_270015, e_gw1.21.184.1, fgenesh1_pg.13_#_95, estExt_Genemark1.C_150018, estExt_fgenesh1_pg.C_130168, fgenesh1_pm.19_#_130
